MapMan bin: Solute transport > carrier-mediated transport > IT superfamily
Species: Cenchrus purpureus
Database: MapMan bin assignment (PLAZA 5.0)
Identifier: 24.2.7
Parent bin: Solute transport > carrier-mediated transport
Child terms with annotated genes: Solute transport > carrier-mediated transport > IT superfamily > DASS family (19); Solute transport > carrier-mediated transport > IT superfamily > putative silicon efflux transporter (LSI2) (13); Solute transport > carrier-mediated transport > IT superfamily > proton:sodium cation antiporter (NHD) (2); Solute transport > carrier-mediated transport > IT superfamily > phosphate transporter (PHO) (6)

Solute transport > carrier-mediated transport > IT superfamily > DASS family (19):
GWHGAORA007824, GWHGAORA035240, GWHGAORA014051, GWHGAORA064567, GWHGAORA048075, GWHGAORA017934, GWHGAORA027784, GWHGAORA014013, GWHGAORA007717, GWHGAORA011900, GWHGAORA027808, GWHGAORA036727, GWHGAORA011924, GWHGAORA011766, GWHGAORA007714, GWHGAORA056242, GWHGAORA007700, GWHGAORA036872, GWHGAORA047939

Solute transport > carrier-mediated transport > IT superfamily > putative silicon efflux transporter (LSI2) (13):
- GWHGAORA018158
- GWHGAORA025850
- GWHGAORA026229
- GWHGAORA028235
- GWHGAORA052134
- GWHGAORA052392
- GWHGAORA052926
- GWHGAORA054068
- GWHGAORA054119
- GWHGAORA054444
- GWHGAORA054446
- GWHGAORA061167
- GWHGAORA061168

Solute transport > carrier-mediated transport > IT superfamily > proton:sodium cation antiporter (NHD) (2):
- GWHGAORA008690
- GWHGAORA047602

Solute transport > carrier-mediated transport > IT superfamily > phosphate transporter (PHO) (6):
- GWHGAORA041699
- GWHGAORA061186
- GWHGAORA033285
- GWHGAORA016370
- GWHGAORA025756
- GWHGAORA025703
